1229621.4 (emmamglass/ProbioticsAndWomensHealth): Streptomycin biosynthesis
Organism: Anaerostipes rhamnosivorans
6 reactions and 22 genes.
The model file names no subsystems; reactions are grouped by the subsystem or pathway that their identifiers have in BiGG, VMH, KEGG or MetaCyc, so a group may be only a fragment of its pathway.
The model names genes by KEGG entries, such as jag:GJA_2998. These are probably homologs, not this organism's own genes.

- D-Glucose + ATP <-> D-glucose-6-phosphate + ADP + H+ in the cytosol. Hexokinase (EC 2.7.1.1, 2.7.1.2), encoded by jag:GJA_2998 or miu:ABE85_02535 or arf:AR1Y2_0759 or arf:AR1Y2_2968 or aori:SD37_13135 or myl:C3E77_01360 or jas:FJQ89_01375 or aon:DEH84_11885.
- L-Inositol + NAD <-> 2-Inosose + NADH + H+ in the cytosol. myo-Inositol:NAD+ 2-oxidoreductase (EC 1.1.1.18), encoded by arf:AR1Y2_0317 or arf:AR1Y2_1057 or arf:AR1Y2_2785 or arf:AR1Y2_1093 or arf:AR1Y2_1010 or arf:AR1Y2_0342 or byl:A4V09_15275 or crs:FQB35_04025 or and:GRQ40_11115.
- TTP + Glucose-1-phosphate <-> PPi + dTDPglucose in the cytosol. Dttp:Alpha-D-Glucose-1-Phosphate Thymidylyltransferase (EC 2.7.7.24), encoded by arf:AR1Y2_3464.
- dTDPglucose -> H2O + dTDP-4-oxo-6-deoxy-D-glucose in the cytosol. Dtdp-Glucose 4,6-Dehydratase (EC 4.2.1.46), encoded by arf:AR1Y2_3463 or lil:LA_1606.
- dTDP-4-oxo-6-deoxy-D-glucose <-> dTDP-4-oxo-L-rhamnose in the cytosol. dTDP-4-dehydro-6-deoxy-D-glucose 3,5-epimerase (EC 5.1.3.13), encoded by arf:AR1Y2_3461.
- NADPH + H+ + dTDP-4-oxo-L-rhamnose <-> dTDP-rhamnose + NADP in the cytosol. Dtdp-4-Dehydrorhamnose Reductase (EC 1.1.1.133), encoded by arf:AR1Y2_3462.

Genes: jag:GJA_2998, miu:ABE85_02535, arf:AR1Y2_0759, arf:AR1Y2_2968, aori:SD37_13135, myl:C3E77_01360, jas:FJQ89_01375, aon:DEH84_11885, arf:AR1Y2_0317, arf:AR1Y2_1057, arf:AR1Y2_2785, arf:AR1Y2_1093, arf:AR1Y2_1010, arf:AR1Y2_0342, byl:A4V09_15275, crs:FQB35_04025, and:GRQ40_11115, arf:AR1Y2_3461, arf:AR1Y2_3464, arf:AR1Y2_3462, arf:AR1Y2_3463, lil:LA_1606